Wybutosine-tRNA(Phe) biosynthesis in Cladophialophora carrionii

Class: tRNA modification. Proteins placed by automatic annotation (unreviewed entries).

Member: tRNA 4-demethylwyosine synthase (AdoMet-dependent) (EC 4.1.3.44). Genes: TYW1 (CLCR_05495, A0A1C1C8M6)
  N(1)-methylguanosine(37) in tRNA(Phe) + pyruvate + S-adenosyl-L-methionine = 4-demethylwyosine(37) in tRNA(Phe) + 5'-deoxyadenosine + L-methionine + CO2 + H2O [RHEA:36347]
Member: tRNA(Phe) {7-[3-amino-3-(methoxycarbonyl)propyl]wyosine(37)-N}-methoxycarbonyltransferase (EC 2.3.1.231); tRNA(Phe) [7-(3-amino-3-carboxypropyl)wyosine(37)-O]-methyltransferase (EC 2.1.1.290). Genes: ppm2 (CLCR_05376, A0A1C1C9P3), CLCR_09473 (A0A1C1CXS9)
  7-[(3S)-(3-amino-3-methoxycarbonyl)propyl]wyosine(37) in tRNA(Phe) + S-adenosyl-L-methionine + CO2 = wybutosine(37) in tRNA(Phe) + S-adenosyl-L-homocysteine + 2 H(+) [RHEA:37119]
  7-[(3S)-3-amino-3-carboxypropyl]wyosine(37) in tRNA(Phe) + S-adenosyl-L-methionine = 7-[(3S)-(3-amino-3-methoxycarbonyl)propyl]wyosine(37) in tRNA(Phe) + S-adenosyl-L-homocysteine [RHEA:36903]
